A KEGG organism pathway
Organism: Thalassospira xiamenensis (Prokaryotes > Bacteria > Alphaproteobacteria > Thalassospira)
The steps and any description are KEGG's general ones. This genome's genes are matched to them by orthology.

Genes:
- TH3_20030: DNA polymerase III subunit epsilon [K02342; EC 2.7.7.7]
- TH3_16085: Exonuclease RNase T and DNA polymerase III [K02342; EC 2.7.7.7]
- TH3_21228: exonuclease RNase T and DNA polymerase III [K02342; EC 2.7.7.7]
- TH3_10520: DNA polymerase III subunit alpha [K02337; EC 2.7.7.7]
- TH3_00485: DNA polymerase III subunits gamma and tau [K02343; EC 2.7.7.7]
- TH3_09820: DNA polymerase III subunit delta' [K02341; EC 2.7.7.7]
- holA (TH3_19940): DNA polymerase III subunit delta [K02340; EC 2.7.7.7]
- TH3_06330: DNA polymerase III subunit chi [K02339; EC 2.7.7.7]
- TH3_00010: DNA polymerase III subunit beta [K02338; EC 2.7.7.7]
- TH3_12330: replicative DNA helicase [K02314; EC 5.6.2.3]
- TH3_16325: DNA primase [K02316; EC 2.7.7.101]
- TH3_09700: ssDNA-binding protein [K03111]
- TH3_17385: deoxyribose-phosphate aldolase [K03469; EC 3.1.26.4]
- rnhA (TH3_17580): ribonuclease H [K03469; EC 3.1.26.4]
- TH3_17110: ribonuclease HII [K03470; EC 3.1.26.4]
- TH3_19615: DNA polymerase I [K02335; EC 2.7.7.7]
- TH3_15935: NAD-dependent DNA ligase [K01972; EC 6.5.1.2]

Name of this pathway: DNA replication - Thalassospira xiamenensis
KEGG pathway txi03030
Class: Genetic Information Processing > Replication and repair
